Organism: Austwickia chelonae NBRC 105200. Proteins placed by automatic annotation (unreviewed entries).

Member: pyridoxal 5'-phosphate synthase (glutamine hydrolyzing) (EC 4.3.3.6). Genes: pdxS (AUCHE_05_04170, K6VQ86)
  aldehydo-D-ribose 5-phosphate + D-glyceraldehyde 3-phosphate + L-glutamine = pyridoxal 5'-phosphate + L-glutamate + phosphate + 3 H2O + H(+) [RHEA:31507]
Member: pyridoxal 5'-phosphate synthase (glutamine hydrolyzing) (EC 4.3.3.6); glutaminase (EC 3.5.1.2). Genes: pdxT (AUCHE_05_04150, K6V5N3)
  aldehydo-D-ribose 5-phosphate + D-glyceraldehyde 3-phosphate + L-glutamine = pyridoxal 5'-phosphate + L-glutamate + phosphate + 3 H2O + H(+) [RHEA:31507]
  L-glutamine + H2O = L-glutamate + NH4(+) [RHEA:15889]

Pathway: pyridoxal 5'-phosphate biosynthesis (cofactor biosynthesis) in Austwickia chelonae NBRC 105200.
